Photosynthesis > photophosphorylation > photosystem II > assembly > assembly factor (Psb29)
Utricularia gibba, MapMan bin assignment (PLAZA 5.0)

Identifier: 1.1.1.3.10
Parent bin: Photosynthesis > photophosphorylation > photosystem II > assembly

Genes assigned to this bin (1):
- unitig_21.g20001
